Fatty acid biosynthesis in Candidatus Contendobacter odensis Run_B_J11

Class: Lipid metabolism. Proteins placed by automatic annotation (unreviewed entries).

Member: enoyl-[acyl-carrier-protein] reductase (NADH) (EC 1.3.1.9). Genes: fabI (BN874_1620047, A0A7U7G9H0), BN874_1850028 (A0A7U7J264)
  a 2,3-saturated acyl-[ACP] + NAD(+) = a (2E)-enoyl-[ACP] + NADH + H(+) [RHEA:10240]
Member: beta-ketoacyl-[acyl-carrier-protein] synthase III (EC 2.3.1.180). Genes: fabH (BN874_120029, A0A7U7G7Z9)
  malonyl-[ACP] + acetyl-CoA + H(+) = 3-oxobutanoyl-[ACP] + CO2 + CoA [RHEA:12080]
Member: 3-hydroxyacyl-[acyl-carrier-protein] dehydratase (EC 4.2.1.59); trans-2-decenoyl-[acyl-carrier-protein] isomerase (EC 5.3.3.14). Genes: fabA (BN874_270024, A0A7U7GC08)
  a (3R)-hydroxyacyl-[ACP] = a (2E)-enoyl-[ACP] + H2O [RHEA:13097]
  (3R)-hydroxydecanoyl-[ACP] = (2E)-decenoyl-[ACP] + H2O [RHEA:41860]
  (2E)-decenoyl-[ACP] = (3Z)-decenoyl-[ACP] [RHEA:23568]
Member: 3-oxoacyl-[acyl-carrier-protein] reductase (EC 1.1.1.100). Genes: fabG (BN874_120030, A0A7U7G871)
  a (3R)-hydroxyacyl-[ACP] + NADP(+) = a 3-oxoacyl-[ACP] + NADPH + H(+) [RHEA:17397]
Member: beta-ketoacyl-[acyl-carrier-protein] synthase I (EC 2.3.1.41). Genes: fabB (BN874_270025, A0A7U7GCB6)
  a fatty acyl-[ACP] + malonyl-[ACP] + H(+) = a 3-oxoacyl-[ACP] + holo-[ACP] + CO2 [RHEA:22836]
  (3Z)-decenoyl-[ACP] + malonyl-[ACP] + H(+) = 3-oxo-(5Z)-dodecenoyl-[ACP] + holo-[ACP] + CO2 [RHEA:54940]
Member: beta-ketoacyl-[acyl-carrier-protein] synthase I (EC 2.3.1.41); beta-ketoacyl-[acyl-carrier-protein] synthase II (EC 2.3.1.179). Genes: fabF (BN874_120032, A0A7U7G8D9)
  a fatty acyl-[ACP] + malonyl-[ACP] + H(+) = a 3-oxoacyl-[ACP] + holo-[ACP] + CO2 [RHEA:22836]
  (9Z)-hexadecenoyl-[ACP] + malonyl-[ACP] + H(+) = 3-oxo-(11Z)-octadecenoyl-[ACP] + holo-[ACP] + CO2 [RHEA:55040]
Other members. Genes: acpP (BN874_120031, A0A7U7G887), accB (BN874_120096, A0A7U7G8C7)
